# Solute transport > carrier-mediated transport > APC superfamily > AAAP family

Organism: Cenchrus purpureus
Source: MapMan bin assignment (PLAZA 5.0)

Solute transport > carrier-mediated transport > APC superfamily > AAAP family > amino acid transporter (AAP) (55):
GWHGAORA001963 GWHGAORA003038 GWHGAORA005163 GWHGAORA005177 GWHGAORA005223 GWHGAORA005238 GWHGAORA005267 GWHGAORA005268 GWHGAORA005269 GWHGAORA005270 GWHGAORA005283 GWHGAORA009196 GWHGAORA009540 GWHGAORA009554 GWHGAORA011048 GWHGAORA011051 GWHGAORA012559 GWHGAORA012576 GWHGAORA020966 GWHGAORA022643 GWHGAORA023569 GWHGAORA023570 GWHGAORA023571 GWHGAORA025083 GWHGAORA030697
GWHGAORA030721 GWHGAORA030722 GWHGAORA036173 GWHGAORA037996 GWHGAORA040293 GWHGAORA040340 GWHGAORA040341 GWHGAORA040342 GWHGAORA040343 GWHGAORA040356 GWHGAORA040390 GWHGAORA040391 GWHGAORA040393 GWHGAORA040394 GWHGAORA040407 GWHGAORA042621 GWHGAORA042627 GWHGAORA045591 GWHGAORA045592 GWHGAORA045646 GWHGAORA045647 GWHGAORA046864 GWHGAORA056756 GWHGAORA060080 GWHGAORA060555
GWHGAORA061974 GWHGAORA061997 GWHGAORA063461 GWHGAORA064592 GWHGAORA064853

Solute transport > carrier-mediated transport > APC superfamily > AAAP family > amino acid transporter (LHT) (26):
- GWHGAORA004926
- GWHGAORA005002
- GWHGAORA005021
- GWHGAORA012467
- GWHGAORA012470
- GWHGAORA012472
- GWHGAORA013345
- GWHGAORA013360
- GWHGAORA013361
- GWHGAORA013362
- GWHGAORA013363
- GWHGAORA013372
- GWHGAORA013373
- GWHGAORA013374
- GWHGAORA013376
- GWHGAORA013765
- GWHGAORA035665
- GWHGAORA035666
- GWHGAORA035667
- GWHGAORA035668
- GWHGAORA035669
- GWHGAORA036235
- GWHGAORA039882
- GWHGAORA061868
- GWHGAORA061913
- GWHGAORA062640

Solute transport > carrier-mediated transport > APC superfamily > AAAP family > proline transporter (ProT) (4):
GWHGAORA045895, GWHGAORA010500, GWHGAORA010537, GWHGAORA030514

Solute transport > carrier-mediated transport > APC superfamily > AAAP family > amino acid transporter (ANT) (9):
GWHGAORA009132, GWHGAORA020254, GWHGAORA021826, GWHGAORA024773, GWHGAORA047137, GWHGAORA050393, GWHGAORA060190, GWHGAORA062661, GWHGAORA062682

Solute transport > carrier-mediated transport > APC superfamily > AAAP family > auxin transporter (AUX/LAX) (10):
GWHGAORA065179, GWHGAORA011397, GWHGAORA042783, GWHGAORA045497, GWHGAORA030872, GWHGAORA028686, GWHGAORA055278, GWHGAORA038103, GWHGAORA026920, GWHGAORA003155

Solute transport > carrier-mediated transport > APC superfamily > AAAP family > gamma-aminobutyric acid transporter (GAT) (9):
- GWHGAORA004038
- GWHGAORA005819
- GWHGAORA005850
- GWHGAORA023403
- GWHGAORA030865
- GWHGAORA032394
- GWHGAORA039003
- GWHGAORA043979
- GWHGAORA045505

Solute transport > carrier-mediated transport > APC superfamily > AAAP family > solute transporter (AAAP) (38):
- GWHGAORA057299
- GWHGAORA041011
- GWHGAORA014212
- GWHGAORA023287
- GWHGAORA061904
- GWHGAORA015693
- GWHGAORA023991
- GWHGAORA031129
- GWHGAORA014288
- GWHGAORA043839
- GWHGAORA023990
- GWHGAORA011748
- GWHGAORA029684
- GWHGAORA057152
- GWHGAORA061406
- GWHGAORA029387
- GWHGAORA061073
- GWHGAORA045305
- GWHGAORA025110
- GWHGAORA032519
- GWHGAORA025119
- GWHGAORA023286
- GWHGAORA016729
- GWHGAORA064245
- GWHGAORA015670
- GWHGAORA060583
- GWHGAORA056498
- GWHGAORA032520
- GWHGAORA057087
- GWHGAORA060552
- GWHGAORA058671
- GWHGAORA023289
- GWHGAORA042277
- GWHGAORA025570
- GWHGAORA033878
- GWHGAORA023288
- GWHGAORA014813
- GWHGAORA029331

Identifier: 24.2.3.4
Parent bin: Solute transport > carrier-mediated transport > APC superfamily
Child terms with annotated genes: Solute transport > carrier-mediated transport > APC superfamily > AAAP family > amino acid transporter (AAP) (55); Solute transport > carrier-mediated transport > APC superfamily > AAAP family > amino acid transporter (LHT) (26); Solute transport > carrier-mediated transport > APC superfamily > AAAP family > proline transporter (ProT) (4); Solute transport > carrier-mediated transport > APC superfamily > AAAP family > amino acid transporter (ANT) (9); Solute transport > carrier-mediated transport > APC superfamily > AAAP family > auxin transporter (AUX/LAX) (10); Solute transport > carrier-mediated transport > APC superfamily > AAAP family > gamma-aminobutyric acid transporter (GAT) (9); Solute transport > carrier-mediated transport > APC superfamily > AAAP family > solute transporter (AAAP) (38)
